Peptidoglycan biosynthesis in Corallococcus exiguus

Class: Cell wall biogenesis. Proteins placed by automatic annotation (unreviewed entries).

Member: D-alanine--D-alanine ligase (EC 6.3.2.4). Genes: ddl (GTZ93_12180, A0A7X4Y7X8), ddl (GTZ93_12850, A0A7X4YAD0)
  2 D-alanine + ATP = D-alanyl-D-alanine + ADP + phosphate + H(+) [RHEA:11224]
Member: UDP-N-acetylmuramate dehydrogenase (EC 1.3.1.98). Genes: murB (GTZ93_12185, A0A7X4Y8H4)
  UDP-N-acetyl-alpha-D-muramate + NADP(+) = UDP-N-acetyl-3-O-(1-carboxyvinyl)-alpha-D-glucosamine + NADPH + H(+) [RHEA:12248]
Member: glutamate racemase (EC 5.1.1.3). Genes: murI (GTZ93_12900, A0A7X5BU09)
  L-glutamate = D-glutamate [RHEA:12813]
Member: UDP-N-acetylmuramoyl-L-alanine--D-glutamate ligase (EC 6.3.2.9). Genes: murD (GTZ93_12205, A0A7X5BR93)
  UDP-N-acetyl-alpha-D-muramoyl-L-alanine + D-glutamate + ATP = UDP-N-acetyl-alpha-D-muramoyl-L-alanyl-D-glutamate + ADP + phosphate + H(+) [RHEA:16429]
Member: UDP-N-acetylglucosamine 1-carboxyvinyltransferase (EC 2.5.1.7). Genes: murA (GTZ93_19880, A0A7Y1RTG1)
  phosphoenolpyruvate + UDP-N-acetyl-alpha-D-glucosamine = UDP-N-acetyl-3-O-(1-carboxyvinyl)-alpha-D-glucosamine + phosphate [RHEA:18681]
Member: UDP-N-acetylmuramate--L-alanine ligase (EC 6.3.2.8). Genes: murC (GTZ93_12190, A0A7X4Y8L1)
  UDP-N-acetyl-alpha-D-muramate + L-alanine + ATP = UDP-N-acetyl-alpha-D-muramoyl-L-alanine + ADP + phosphate + H(+) [RHEA:23372]
Member: UDP-N-acetylmuramoyl-L-alanyl-D-glutamate--2,6-diaminopimelate ligase (EC 6.3.2.13). Genes: murE (GTZ93_12220, A0A7X5BTW3)
  UDP-N-acetyl-alpha-D-muramoyl-L-alanyl-D-glutamate + meso-2,6-diaminopimelate + ATP = UDP-N-acetyl-alpha-D-muramoyl-L-alanyl-gamma-D-glutamyl-meso-2,6-diaminopimelate + ADP + phosphate + H(+) [RHEA:23676]
Member: peptidoglycan glycosyltransferase (EC 2.4.99.28). Genes: GTZ93_18900 (A0A7X4YAI2), GTZ93_14010 (A0A7X4YAU0), pbpC (GTZ93_26600, A0A7X4YDT6), pbpC (GTZ93_24710, A0A7X4YE28), mtgA (GTZ93_41025, A0A7X4YIS7), rodA (GTZ93_30045, A0A7Y1S2U8)
  [GlcNAc-(1->4)-Mur2Ac(oyl-L-Ala-gamma-D-Glu-L-Lys-D-Ala-D-Ala)](n)-di-trans,octa-cis-undecaprenyl diphosphate + beta-D-GlcNAc-(1->4)-Mur2Ac(oyl-L-Ala-gamma-D-Glu-L-Lys-D-Ala-D-Ala)-di-trans,octa-cis-undecaprenyl diphosphate = [GlcNAc-(1->4)-Mur2Ac(oyl-L-Ala-gamma-D-Glu-L-Lys-D-Ala-D-Ala)](n+1)-di-trans,octa-cis-undecaprenyl diphosphate + di-trans,octa-cis-undecaprenyl diphosphate + H(+) [RHEA:23708]
Member: UDP-N-acetylmuramoyl-tripeptide--D-alanyl-D-alanine ligase (EC 6.3.2.10). Genes: murF (GTZ93_12215, A0A7X5BPE9)
  D-alanyl-D-alanine + UDP-N-acetyl-alpha-D-muramoyl-L-alanyl-gamma-D-glutamyl-meso-2,6-diaminopimelate + ATP = UDP-N-acetyl-alpha-D-muramoyl-L-alanyl-gamma-D-glutamyl-meso-2,6-diaminopimeloyl-D-alanyl-D-alanine + ADP + phosphate + H(+) [RHEA:28374]
Member: phospho-N-acetylmuramoyl-pentapeptide-transferase (EC 2.7.8.13). Genes: mraY (GTZ93_12210, A0A7Y1RJS5)
  UDP-N-acetyl-alpha-D-muramoyl-L-alanyl-gamma-D-glutamyl-meso-2,6-diaminopimeloyl-D-alanyl-D-alanine + di-trans,octa-cis-undecaprenyl phosphate = di-trans,octa-cis-undecaprenyl diphospho-N-acetyl-alpha-D-muramoyl-L-alanyl-D-glutamyl-meso-2,6-diaminopimeloyl-D-alanyl-D-alanine + UMP [RHEA:28386]
Member: undecaprenyldiphospho-muramoylpentapeptide beta-N-acetylglucosaminyltransferase (EC 2.4.1.227). Genes: murG (GTZ93_12195, A0A7X4YAB2)
  di-trans,octa-cis-undecaprenyl diphospho-N-acetyl-alpha-D-muramoyl-L-alanyl-D-glutamyl-meso-2,6-diaminopimeloyl-D-alanyl-D-alanine + UDP-N-acetyl-alpha-D-glucosamine = di-trans,octa-cis-undecaprenyl diphospho-[N-acetyl-alpha-D-glucosaminyl-(1->4)]-N-acetyl-alpha-D-muramoyl-L-alanyl-D-glutamyl-meso-2,6-diaminopimeloyl-D-alanyl-D-alanine + UDP + H(+) [RHEA:31227]
Other members. Genes: murJ (GTZ93_10210, A0A7X4Y8V1), GTZ93_12580 (A0A7X5BRB2), GTZ93_05075 (A0A7X5BRJ2), GTZ93_25210 (A0A7X5BTL0)
